UMP biosynthesis via de novo pathway in Cognatilysobacter lacus

Class: Pyrimidine metabolism. Proteins placed by automatic annotation (unreviewed entries).

Sub-pathway: (S)-dihydroorotate from bicarbonate
Step 1 of 3: carbamoyl-phosphate synthase (glutamine-hydrolyzing) (EC 6.3.5.5); glutaminase (EC 3.5.1.2). Genes: carA (FW784_11900, A0A5D8YWE9)
  hydrogencarbonate + L-glutamine + 2 ATP + H2O = carbamoyl phosphate + L-glutamate + 2 ADP + phosphate + 2 H(+) [RHEA:18633]
  L-glutamine + H2O = L-glutamate + NH4(+) [RHEA:15889]
Step 1 of 3: carbamoyl-phosphate synthase (glutamine-hydrolyzing) (EC 6.3.5.5); carbamoyl-phosphate synthase (ammonia) (EC 6.3.4.16). Genes: carB (FW784_11890, A0A5D8YWM1)
  hydrogencarbonate + L-glutamine + 2 ATP + H2O = carbamoyl phosphate + L-glutamate + 2 ADP + phosphate + 2 H(+) [RHEA:18633]
  hydrogencarbonate + NH4(+) + 2 ATP = carbamoyl phosphate + 2 ADP + phosphate + 2 H(+) [RHEA:18029]
Step 2 of 3: aspartate carbamoyltransferase (EC 2.1.3.2). Genes: pyrB (FW784_05800, A0A5D8Z880)
  carbamoyl phosphate + L-aspartate = N-carbamoyl-L-aspartate + phosphate + H(+) [RHEA:20013]
Step 3 of 3: dihydroorotase (EC 3.5.2.3). Genes: pyrC (FW784_06005, A0A5D8Z5I6)
  (S)-dihydroorotate + H2O = N-carbamoyl-L-aspartate + H(+) [RHEA:24296]

Sub-pathway: orotate from (S)-dihydroorotate (quinone route)
Step 1 of 1: dihydroorotate dehydrogenase (quinone) (EC 1.3.5.2). Genes: pyrD (FW784_09085, A0A5D8Z2E6)
  (S)-dihydroorotate + a quinone = orotate + a quinol [RHEA:30187]

Sub-pathway: UMP from orotate
Step 1 of 2: orotate phosphoribosyltransferase (EC 2.4.2.10). Genes: pyrE (FW784_09625, A0A5D8Z3E1)
  orotidine 5'-phosphate + diphosphate = orotate + 5-phospho-alpha-D-ribose 1-diphosphate [RHEA:10380]
Step 2 of 2: orotidine-5'-phosphate decarboxylase (EC 4.1.1.23). Genes: pyrF (FW784_07345, A0A5D8Z5X0)
  orotidine 5'-phosphate + H(+) = UMP + CO2 [RHEA:11596]
